A KEGG organism pathway
Organism: Orbus sturtevantii (Prokaryotes > Bacteria > other Gammaproteobacteria > Orbus)
Genes are placed on KEGG's reference pathway by orthology. The organism may not use every step.
Only part of this genome's gene assignments is listed here.

Reactions:
- Malonyl-CoA + Acyl-carrier protein => Malonyl-[acyl-carrier protein]. Malonyl-CoA + Acyl-carrier protein <=> CoA + Malonyl-[acyl-carrier protein] (R01626, EC 2.3.1.39). Catalysed by [acyl-carrier-protein] S-malonyltransferase: fabD (RHO12_10270).

The pathway described above: Mycolic acid biosynthesis - Orbus sturtevantii
KEGG pathway osv00074
Class: Metabolism > Lipid metabolism

Mycolic acids are alpha-alkyl, beta-hydroxy long-chain fatty acids, which are essential components of the cell walls of mycobacteria and related bacteria such as Nocardia and Rhodococcus. The structures of mycolic acids are composed of a meromycolic chain and an alpha-branch. Functional groups and carbon chain lengths vary depending on the genus, species and strain levels of bacteria. Corynebacteria also synthesize mycolic acids, called corynomycolic acids, which are shorter and less modified than mycobacterial mycolic acids. In mycobacteria, the biosynthetic pathway starts with de novo synthesis and elongation of fatty acids by FAS I and FAS II, respectively. FAS II products undergo further elongation, desaturation and modification to produce meromycolic acids, while carboxylation of very-long-chain acyl-CoA further elongated by FAS I yields carboxyacyl-CoA (alpha-branch). Mycolic beta-ketoester formed by condensation of the activated meromycolic chain and the carboxylated acyl chain, upon reduction, leads to the mature mycolate, TMM (trehalose monomycolate). Mycolyltransferase (Ag85) then catalyzes the transfer of a mycolate from TMM to the cell wall arabinogalactan and to other TMMs to form mAGP and TDM (trehalose dimycolate), respectively.
